Cellular respiration > oxidative phosphorylation > alternative NAD(P)H dehydrogenase activities > type-II NAD(P)H dehydrogenase activities > NAD(P)H dehydrogenase (NDA)
Chenopodium quinoa, MapMan bin assignment (MapMan store resource 546)

Identifier: 2.4.2.1.1
Parent bin: Cellular respiration > oxidative phosphorylation > alternative NAD(P)H dehydrogenase activities > type-II NAD(P)H dehydrogenase activities

Genes assigned to this bin (3):
- aur62014743-ra
- aur62001629-ra
- aur62020150-ra
